Archaeosine-tRNA biosynthesis in Methanocaldococcus infernus ME

Class: tRNA modification. Proteins placed by automatic annotation (unreviewed entries).

Member: tRNA-guanine(15) transglycosylase (EC 2.4.2.48). Genes: tgtA (Metin_0864, D5VSH5)
  guanosine(15) in tRNA + 7-cyano-7-carbaguanine = 7-cyano-7-carbaguanosine(15) in tRNA + guanine [RHEA:43164]
Other members. Genes: Metin_0871 (D5VSI2)
